AGORA2 Enterobacteriaceae bacterium 9 2 54FAA: Histidine metabolism
Organism: Enterobacteriaceae bacterium 9 2 54FAA
16 reactions and 14 genes.

1. ATP phosphoribosyltransferase (ATPPRT), EC 2.4.2.17
   ATP + 5-Phospho-alpha-D-ribose 1-diphosphate => Diphosphate + 1-(5-Phosphoribosyl)-ATP  (cytosol)
   Genes: 469613.3.598_1.peg
   MetaNetX MNXR68424

2. phosphoribosyl-ATP pyrophosphatase (PRATPP), EC 3.6.1.31
   H2O + 1-(5-Phosphoribosyl)-ATP => H+ + Diphosphate + 1-(5-Phosphoribosyl)-AMP  (cytosol)
   Genes: 469613.3.591_5_4.peg
   MetaNetX MNXR4426

3. phosphoribosyl-AMP cyclohydrolase (PRAMPC), EC 3.5.4.19
   H2O + 1-(5-Phosphoribosyl)-AMP => 1-(5-Phosphoribosyl)-5-[(5-phosphoribosylamino)methylideneamino]imidazole-4-carboxamide  (cytosol)
   Genes: 469613.3.591_5_4.peg
   MetaNetX MNXR4424

4. 1-(5-phosphoribosyl)-5-[(5-phosphoribosylamino)methylideneamino)imidazole-4-carboxamide isomerase (PRMICI), EC 5.3.1.16
   1-(5-Phosphoribosyl)-5-[(5-phosphoribosylamino)methylideneamino]imidazole-4-carboxamide <=> 5-[(5-phospho-1-deoxyribulos-1-ylamino)methylideneamino]-1-(5-phosphoribosyl)imidazole-4-carboxamide  (cytosol)
   Genes: 469613.3.593_6.peg
   MetaNetX MNXR4439

5. Imidazole-glycerol-3-phosphate synthase (IG3PS), EC 2.4.2.-
   L-glutamine + 5-[(5-phospho-1-deoxyribulos-1-ylamino)methylideneamino]-1-(5-phosphoribosyl)imidazole-4-carboxamide => 5-Amino-1-(5-Phospho-D-ribosyl)imidazole-4-carboxamide + D-erythro-1-(Imidazol-4-yl)glycerol 3-phosphate + L-glutamate + H+  (cytosol)
   Genes: 469613.3.594_7.peg
   MetaNetX MNXR31741

6. imidazoleglycerol-phosphate dehydratase (IGPDH), EC 4.2.1.19
   D-erythro-1-(Imidazol-4-yl)glycerol 3-phosphate => H2O + 3-(Imidazol-4-yl)-2-oxopropyl phosphate  (cytosol)
   Genes: 469613.3.595_11_8.peg
   MetaNetX MNXR3090

7. Histidinol-phosphate aminotransferase (EC 2.6.1.9) (HSTPTr)
   2-Oxoglutarate + L-Histidinol phosphate <=> L-glutamate + 3-(Imidazol-4-yl)-2-oxopropyl phosphate  (cytosol)
   Genes: 469613.3.596_9.peg
   MetaNetX MNXR31722

8. histidinol-phosphatase (HISTP), EC 3.1.3.15
   H2O + L-Histidinol phosphate => L-Histidinol + phosphate  (cytosol)
   Genes: 469613.3.595_11_8.peg
   MetaNetX MNXR2969

9. histidinol dehydrogenase (HISTD), EC 1.1.1.23
   H2O + L-Histidinol + 2 NAD+ => 3 H+ + L-histidine + 2 NADH  (cytosol)
   Genes: 469613.3.597_15.peg
   MetaNetX MNXR2968

10. Histidase (HISD), EC 4.3.1.3
   L-histidine => Ammonium + Urocanate  (cytosol)
   Genes: 469613.3.peg.1061 or 469613.3.peg.255
   MetaNetX MNXR83116

11. Urocanase (URCN), EC 4.2.1.49
   H2O + Urocanate => 4-Imidazolone-5-propanoate  (cytosol)
   Genes: 469613.3.peg.256
   KEGG R02914; MetaNetX MNXR105150

12. Imidazolonepropionase (IZPN), EC 3.5.2.7
   4-Imidazolone-5-propanoate + H2O => N-Formimidoyl-L-glutamate + H+  (cytosol)
   Genes: 469613.3.peg.1211
   Rhea 23663; KEGG R02288; MetaNetX MNXR100896

13. formimidoylglutamase (FGLU), EC 3.5.3.8
   N-Formimidoyl-L-glutamate + H2O + H+ => Formamide + L-glutamate  (cytosol)
   Genes: 469613.3.peg.1212
   MetaNetX MNXR33152

14. L-histidinol:NAD+ oxidoreductase (HISTDOX)
   L-Histidinol + NAD+ <=> H+ + L-Histidinal + NADH  (cytosol)
   Genes: 469613.3.peg.597
   MetaNetX MNXR58251

15. L-histidinal:NAD+ oxidoreductase (HISTLOX)
   H2O + L-Histidinal + NAD+ => 2 H+ + L-histidine + NADH  (cytosol)
   Genes: 469613.3.peg.597
   MetaNetX MNXR59227

16. Imidazole Acetaldeyde Dehydrogenase (IMACTD), EC 1.2.1.3
   H2O + imidazole-4-acetaldehyde + NAD+ => 2 H+ + imidazol-4-ylacetate + NADH  (cytosol)
   Genes: 469613.3.peg.3551
   Rhea 31062; KEGG R04065; MetaNetX MNXR95745